Organism: Elaeis guineensis
Source: MapMan bin assignment (PLAZA 5.0)

Genes assigned to this bin (2):
- p5.00_sc00033_p0022
- p5.00_sc00121_p0053

MapMan bin: Protein homeostasis > protein quality control > ER Quality Control (ERQC) machinery > BiP chaperone system > co-chaperone (P58/ERdj6)
Identifier: 19.1.1.2.3
Parent bin: Protein homeostasis > protein quality control > ER Quality Control (ERQC) machinery > BiP chaperone system
